Organism: Homo sapiens
Evidence: text mining, prediction, high-throughput screens or automatic expansion of pathway diagrams; not curated as such by hand

Text-mined or predicted regulation:
1. PRKACB (cAMP-dependent protein kinase catalytic subunit beta) acts on [this gene product] [NetworKIN; PMID 17570479]
2. Transcription factors without a cited paper, each regulates transcription of [this gene product]: CEBPA [ARACNe-GTEx, PAZAR, DoRothEA confidence D]; CTCF, E2F4, ESR1, ETS1, FOS, FOXA1, FOXP1, GATA2, GATA3, HNF4A, MITF, PRDM14, TFAP2C [PAZAR, DoRothEA confidence D]; MBD1, SOX10 [ReMap, DoRothEA confidence D]
3. Phosphorylation at Ser223 by PRKACB [KEA; PMID 17570479]

Target: QDPR
Identifier: P09417
Protein name: Dihydropteridine reductase